Organism: Pandoraea aquatica. Proteins placed by automatic annotation (unreviewed entries).

Member: enoyl-[acyl-carrier-protein] reductase (NADH) (EC 1.3.1.9); trans-2-enoyl-CoA reductase (NAD(+)) (EC 1.3.1.44). Genes: fabV (PAQ31011_03730, A0A5E4X7G0)
  a 2,3-saturated acyl-[ACP] + NAD(+) = a (2E)-enoyl-[ACP] + NADH + H(+) [RHEA:10240]
  a 2,3-saturated acyl-CoA + NAD(+) = a (2E)-enoyl-CoA + NADH + H(+) [RHEA:18177]
Member: beta-ketoacyl-[acyl-carrier-protein] synthase III (EC 2.3.1.180). Genes: fabH (PAQ31011_02530, A0A5E4VCP2)
  malonyl-[ACP] + acetyl-CoA + H(+) = 3-oxobutanoyl-[ACP] + CO2 + CoA [RHEA:12080]
Member: 3-oxoacyl-[acyl-carrier-protein] reductase (EC 1.1.1.100). Genes: fabG_2 (PAQ31011_02532, A0A5E4VCT1)
  a (3R)-hydroxyacyl-[ACP] + NADP(+) = a 3-oxoacyl-[ACP] + NADPH + H(+) [RHEA:17397]
Member: beta-ketoacyl-[acyl-carrier-protein] synthase I (EC 2.3.1.41); beta-ketoacyl-[acyl-carrier-protein] synthase II (EC 2.3.1.179). Genes: fabF (PAQ31011_02534, A0A5E4V8Z9)
  a fatty acyl-[ACP] + malonyl-[ACP] + H(+) = a 3-oxoacyl-[ACP] + holo-[ACP] + CO2 [RHEA:22836]
  (9Z)-hexadecenoyl-[ACP] + malonyl-[ACP] + H(+) = 3-oxo-(11Z)-octadecenoyl-[ACP] + holo-[ACP] + CO2 [RHEA:55040]
Other members. Genes: PAQ31011_02254 (A0A5E4UTQ6), acpP (PAQ31011_02533, A0A5E4VCV4)

Pathway: fatty acid biosynthesis (lipid metabolism) in Pandoraea aquatica.
